One subsystem of EMBL GEMs Pediococcus stilesii DSM 18001, a genome-scale metabolic model of Pediococcus stilesii DSM 18001: 60 reactions and 37 genes.
The model file names no subsystems; reactions are grouped by the subsystem or pathway that their identifiers have in BiGG, VMH, KEGG or MetaCyc, so a group may be only a fragment of its pathway.

reaction | equation | compartment | EC | gene rule | PMID
2-dehydro-D-gluconate reductase (NADH) | H+ + NADH + 2-Dehydro-D-gluconate => D-Gluconate + NAD+ | cytosol | - | WP_057801758.1 | -
Gluconokinase | ATP + D-Gluconate => 6-Phospho-D-gluconate + ADP + H+ | cytosol | 2.7.1.12 | WP_057802332.1 | -
2-dehydro-D-gluconate reductase (NADPH) | H+ + NADPH + 2-Dehydro-D-gluconate => D-Gluconate + NADP+ | cytosol | 1.1.1.215 | WP_057801758.1 | -
2hh24dd hydratase | H2O + 2-Hydroxyhepta-2-4-dienedioate => 2,4-Dihydroxyhept-2-enedioate | cytosol | - | WP_057801431.1 | -
2,4-dihydroxyhept-2-ene-1,7-dioic acid aldolase | 2,4-Dihydroxyhept-2-enedioate => Pyruvate + Succinic semialdehyde | cytosol | 4.1.2.52 | - | -
Arabinose-5-phosphate isomerase | D-Ribulose 5-phosphate <=> D-Arabinose 5-phosphate | cytosol | 5.3.1.13 | - | -
Arbutin 6-phosphate glucohydrolase | Arbutin 6-phosphate + H2O => D-Glucose 6-phosphate + Hydroquinone | cytosol | 3.2.1.86 | WP_057802642.1 or WP_057803404.1 | -
Phosphoglucomutase | D-Glucose 1-phosphate <=> D-Glucose 6-phosphate | cytosol | 5.4.2.5 | WP_057801714.1 | -
Alpha,alpha-trehalose-phosphate synthase (UDP-forming) | D-Glucose 6-phosphate + UDPglucose => H+ + Alpha,alpha'-Trehalose 6-phosphate + UDP | cytosol | 2.4.1.15 | - | -
Trehalose-6-phosphate hydrolase | H2O + Alpha,alpha'-Trehalose 6-phosphate => D-Glucose 6-phosphate + D-Glucose | cytosol | 3.2.1.93 | WP_057803149.1 | -
N-acetylmuramate 6-phosphate hydrolase | N-acetylmuramate 6-phosphate + H2O => N-Acetyl-D-glucosamine 6-phosphate + D-Lactate | cytosol | 4.2.1.126 | WP_083484708.1 | -
N-acetylglucosamine-6-phosphate deacetylase | N-Acetyl-D-glucosamine 6-phosphate + H2O => Acetate + D-Glucosamine 6-phosphate | cytosol | 3.5.1.25 | WP_057803843.1 | -
Glucosamine-6-phosphate deaminase | D-Glucosamine 6-phosphate + H2O => D-Fructose 6-phosphate + Ammonium | cytosol | 3.5.99.6 | WP_057802780.1 | -
D-fructose 6-phosphate phosphatase | D-Fructose 6-phosphate + H2O => D-Fructose + Phosphate | cytosol | - | WP_057802811.1 | -
Hexokinase (D-fructose:ATP) | ATP + D-Fructose => ADP + D-Fructose 6-phosphate + H+ | cytosol | 2.7.1.4 | - | -
Mannose-6-phosphate isomerase | D-Mannose 6-phosphate <=> D-Fructose 6-phosphate | cytosol | 5.3.1.8 | WP_057802392.1 | -
N-acetylmannosamine 6-phosphate epimerase | N-Acetyl-D-mannosamine 6-phosphate <=> N-Acetyl-D-glucosamine 6-phosphate | cytosol | 5.1.3.9 | WP_057801435.1 | -
Adenosine hydrolase | Adenosine + H2O => Adenine + D-Ribose | cytosol | 3.2.2.8 | WP_057801371.1 | -
Ribokinase | ATP + D-Ribose => ADP + H+ + Alpha-D-Ribose 5-phosphate | cytosol | 2.7.1.15 | WP_057803817.1 or WP_057803910.1 | -
Ribose 5-phosphate phosphatase | H2O + Alpha-D-Ribose 5-phosphate => Phosphate + D-Ribose | cytosol | - | WP_057802811.1 | -
N-acetyl-D-mannosamine kinase | N-Acetyl-D-mannosamine + ATP => N-Acetyl-D-mannosamine 6-phosphate + ADP + H+ | cytosol | 2.7.1.60 | WP_057802161.1 | -
L-fucose isomerase | D Arabinose <=> D-Ribulose | cytosol | 5.3.1.3 | WP_057802506.1 | -
6-phospho-beta-glucosidase | H2O + 6pgg c => D-Glucose 6-phosphate + D-Glucose | cytosol | - | WP_057803404.1 | -
3,5-cyclic-nucleotide phosphodiesterase | H2O + Cyclic diguanosine monophosphate => H+ + 5-Phosphoguanylyl(3->5)guanosine | cytosol | - | WP_057801697.1 | -
Cytidine hydrolase | Cytidine + H2O => Cytosine + D-Ribose | cytosol | 3.2.2.8 | WP_057801371.1 or WP_057802745.1 | -
2-dehydro-3-deoxygluconokinase | 2-Dehydro-3-deoxy-D-gluconate + ATP => 2-Dehydro-3-deoxy-D-gluconate 6-phosphate + ADP + H+ | cytosol | 2.7.1.45 | WP_057802269.1 | -
Deoxyribokinase | ATP + Deoxyribose => 2-Deoxy-D-ribose 5-phosphate + ADP + H+ | cytosol | 2.7.1.15 | WP_057803910.1 | -
Deoxyribose-phosphate aldolase | 2-Deoxy-D-ribose 5-phosphate => Acetaldehyde + Glyceraldehyde 3-phosphate | cytosol | 4.1.2.4 | - | -
Tagatose-bisphosphate aldolase | D-Tagatose 1,6-biphosphate <=> Dihydroxyacetone phosphate + Glyceraldehyde 3-phosphate | cytosol | 4.1.2.40 | WP_057804425.1 | -
Glycerol-3-phosphate dehydrogenase (NADP) | Glycerol 3-phosphate + NADP+ <=> Dihydroxyacetone phosphate + H+ + NADPH | cytosol | 1.1.1.94 | WP_057802158.1 | -
Fructose-1-phosphate kinase | ATP + D-Fructose 1-phosphate => ADP + D-Fructose 1,6-bisphosphate + H+ | cytosol | 2.7.1.56 | WP_057802688.1 | -
Galactokinase | ATP + D-Galactose <=> ADP + Alpha-D-Galactose 1-phosphate + H+ | cytosol | 2.7.1.6 | WP_057804397.1 | -
UDPglucose--hexose-1-phosphate uridylyltransferase | Alpha-D-Galactose 1-phosphate + UDPglucose <=> D-Glucose 1-phosphate + UDPgalactose | cytosol | 2.7.7.12 | - | -
UDPglucose 4-epimerase | UDPglucose <=> UDPgalactose | cytosol | 5.1.3.2 | WP_057802289.1 | -
Galactitol-1-phosphate dehydrogenase | Galactitol 1-phosphate + NAD+ <=> H+ + NADH + D-Tagatose 6-phosphate | cytosol | 1.1.1.251, 1.1.1. | - | -
Phosphofructokinase | ATP + D-Tagatose 6-phosphate => ADP + H+ + D-Tagatose 1,6-biphosphate | cytosol | 2.7.1.56 | WP_057804113.1 | -
Hydroxypyruvate reductase (NADH) | H+ + Hydroxypyruvate + NADH => (R)-Glycerate + NAD+ | cytosol | 1.1.1.81 | WP_057801758.1 | -
Hydroxypyruvate reductase (NADPH) | H+ + Hydroxypyruvate + NADPH => (R)-Glycerate + NADP+ | cytosol | 1.1.1.81 | WP_057801758.1 | -
B-galactosidase | H2O + Lactose => D-Galactose + D-Glucose | periplasm | 3.2.1.23 | - | -
Maltodextrin glucosidase (maltoheptaose) | H2O + Maltoheptaose => D-Glucose + Maltohexaose | cytosol | 3.2.1.20 | WP_057803151.1 | -
Maltodextrin glucosidase (maltohexaose) | H2O + Maltohexaose => D-Glucose + Maltopentaose | cytosol | 3.2.1.20 | WP_057803151.1 | -
Maltodextrin glucosidase (maltopentaose) | H2O + Maltopentaose => D-Glucose + Maltotetraose | cytosol | 3.2.1.74 | WP_057803151.1 | -
Maltodextrin glucosidase (maltotetraose) | H2O + Maltotetraose => D-Glucose + Maltotriose | cytosol | - | WP_057803151.1 | -
Maltodextrin glucosidase (maltotriose) | H2O + Maltotriose => D-Glucose + Maltose | cytosol | 3.2.1.20 | WP_057803151.1 | -
Methylmalonyl-CoA mutase | Succinyl-CoA => (S)-Methylmalonyl-CoA | cytosol | - | - | -
Phosphoglycolate phosphatase | 2-Phosphoglycolate + H2O => Glycolate + Phosphate | cytosol | 3.1.3.18 | WP_057803293.1 | -
Glycolate oxidase | Glycolate + Ubiquinone-8 => Glyoxylate + Ubiquinol-8 | cytosol | - | WP_057803225.1 | -
Glycolate oxidase | Glycolate + Menaquinone 8 => Glyoxylate + Menaquinol 8 | cytosol | - | WP_057803225.1 | -
Glycolate oxidase | 2-Demethylmenaquinone 8 + Glycolate => 2-Demethylmenaquinol 8 + Glyoxylate | cytosol | - | WP_057803225.1 | -
Phosphomannomutase | D-Mannose 1-phosphate <=> D-Mannose 6-phosphate | cytosol | 5.4.2.8 | WP_057802151.1 | -
Mannose 6-phosphate phosphatase | H2O + D-Mannose 6-phosphate => D-Mannose + Phosphate | cytosol | - | WP_057802811.1 or WP_057804282.1 | -
Hexokinase (D-mannose:ATP) | ATP + D-Mannose => ADP + H+ + D-Mannose 6-phosphate | cytosol | 2.7.1.7 | - | -
Sucrose hydrolyzing enzyme | H2O + Sucrose => D-Fructose + D-Glucose | cytosol | 3.2.1.48 | WP_057803151.1 | -
Uridine hydrolase | H2O + Uridine => D-Ribose + Uracil | cytosol | 3.2.2.3 | WP_057801371.1 or WP_057802745.1 | -
Acetate-CoA ligase (ADP-forming) | ATP + CoA + Propionate (n-C3:0) => ADP + Phosphate + Propanoyl-CoA | cytosol | 6.2.1.13 | - | -
Phosphate acetyltransferase | Phosphate + Propanoyl-CoA => CoA + Propanoyl phosphate | cytosol | 2.3.1.8 | WP_057802778.1 | -
Propionate kinase | ADP + Propanoyl phosphate <=> ATP + Propionate (n-C3:0) | cytosol | 2.7.2.15 | WP_057802779.1 | -
Glycerol-3-phosphatase | Glycerol 3-phosphate + H2O => Glycerol + Phosphate | cytosol | 3.1.3.21 | WP_057802811.1 | -
Glycerol dehydrogenase | Glycerol + NAD+ => Dihydroxyacetone + H+ + NADH | cytosol | 1.1.1.6 | WP_057803185.1 | -
Glycerol kinase | ATP + Glycerol => ADP + Glycerol 3-phosphate + H+ | cytosol | 2.7.1.30 | WP_057802839.1 or WP_057803357.1 | -

Subsystem: Alternate Carbon Metabolism